Styrene degradation - Fontisubflavum oceani
KEGG pathway rhoc00643
Organism: Fontisubflavum oceani (Prokaryotes > Bacteria > Alphaproteobacteria > Fontisubflavum)
The steps and any description are KEGG's general ones. This genome's genes are matched to them by orthology.
Class: Metabolism > Xenobiotics biodegradation and metabolism

[Reactions]
* Homogentisate => 4-Maleylacetoacetate. Homogentisate + Oxygen <=> 4-Maleylacetoacetate (R02519, EC 1.13.11.5). Catalysed by homogentisate 1,2-dioxygenase: hmgA (QTA57_03925).
* 4-Maleylacetoacetate <=> 4-Fumarylacetoacetate (R03181, EC 5.2.1.2). Catalysed by maleylacetoacetate isomerase: maiA (QTA57_02630).
* Lactoyl-CoA => (S)-Lactate. Lactoyl-CoA + Acetate <=> (S)-Lactate + Acetyl-CoA (R05508, EC 2.8.3.1). Catalysed by propionate CoA-transferase: QTA57_16240.
* Acrylamide => Acrylic acid. Acrylic acid + Ammonia <=> Acrylamide + H2O (R05551, EC 3.5.1.4). Catalysed by amidase: QTA57_15175.
* 3-Vinylcatechol => 2-Hydroxy-6-oxoocta-2,4,7-trienoate. 3-Vinylcatechol + Oxygen <=> 2-Hydroxy-6-oxoocta-2,4,7-trienoate (R05404, EC 1.13.11.2). Catalysed by catechol 2,3-dioxygenase: QTA57_01690.
* 2-Phenylacetamide => Phenylacetic acid. 2-Phenylacetamide + H2O <=> Phenylacetic acid + Ammonia (R02540, EC 3.5.1.4). Catalysed by amidase: QTA57_15175.
* Phenylacetonitrile => Phenylacetic acid. Phenylacetonitrile + 2 H2O <=> Phenylacetic acid + Ammonia (R07855, EC 3.5.5.1). Catalysed by nitrilase: QTA57_12760.
